# Histidine metabolism - Hippoglossus stenolepis (Pacific halibut)
KEGG pathway hsp00340
Organism: Hippoglossus stenolepis (Pacific halibut) (Eukaryotes > Animals > Fishes > other Teleostei)
Derived from the reference map by orthology, which does not show that the pathway is active here.
Class: Metabolism > Amino acid metabolism

Histidine degradation, histidine => N-formiminoglutamate => glutamate (module M00045, complete in this genome)
(1) L-Histidine => Urocanate. L-Histidine <=> Urocanate + Ammonia (R01168, EC 4.3.1.3). Catalysed by histidine ammonia-lyase: hal (118109926).
(2) Urocanate => 4-Imidazolone-5-propanoate. 4-Imidazolone-5-propanoate <=> Urocanate + H2O (R02914, EC 4.2.1.49). Catalysed by urocanate hydratase: uroc1 (118104939).
(3) 4-Imidazolone-5-propanoate => N-Formimino-L-glutamate. 4-Imidazolone-5-propanoate + H2O <=> N-Formimino-L-glutamate (R02288, EC 3.5.2.7). Catalysed by imidazolonepropionase: amdhd1 (118101869).
(4) N-Formimino-L-glutamate => N-Formyl-L-glutamate. Reaction R02286. No gene is listed for this step.
(5) N-Formyl-L-glutamate => L-Glutamate. Reaction R00525. No gene is listed for this step.
* Alternative to steps 4-5: N-Formimino-L-glutamate <=> L-Glutamate. 5-Formiminotetrahydrofolate + L-Glutamate <=> Tetrahydrofolate + N-Formimino-L-glutamate (R02287, EC 2.1.2.5). Catalysed by glutamate formiminotransferase / formiminotetrahydrofolate cyclodeaminase: ftcd (118103529).

Further reactions
* Imidazole-4-acetaldehyde => Imidazole-4-acetate. Imidazole-4-acetaldehyde + NAD+ + H2O <=> Imidazole-4-acetate + NADH + H+ (R04065, EC 1.2.1.3). Catalysed by aldehyde dehydrogenase (NAD+): 118105798, 118105799, 118114239, aldh3a2b (118122599), aldh16a1 (118123683); aldehyde dehydrogenase family 9 member A1: aldh9a1b (118117824), aldh9a1a.1 (118121327); aldehyde dehydrogenase family 7 member A1: aldh7a1 (118120794).
* N-Formyl-L-aspartate => L-Aspartate. N-Formyl-L-aspartate + H2O <=> Formate + L-Aspartate (R00526, EC 3.5.1.15). Catalysed by aspartoacylase: aspa (118122102).
* Carnosine => L-Histidine. Carnosine + H2O <=> beta-Alanine + L-Histidine (R01166, EC 3.4.13.18). Catalysed by cytosolic nonspecific dipeptidase: 118125040, 118125041.
* L-Histidine => Histamine. L-Histidine <=> Histamine + CO2 (R01167, EC 4.1.1.22). Catalysed by histidine decarboxylase: 118115221, hdc (118116306).
* Histamine => Imidazole-4-acetaldehyde. Histamine + Oxygen + H2O <=> Imidazole-4-acetaldehyde + Ammonia + Hydrogen peroxide (R02150, EC 1.4.3.22). Catalysed by diamine oxidase: aoc1 (118098734).
* Histamine => N-Methylhistamine. S-Adenosyl-L-methionine + Histamine <=> S-Adenosyl-L-homocysteine + N-Methylhistamine (R02155, EC 2.1.1.8). Catalysed by histamine N-methyltransferase: 118120086.
* N-Methylhistamine => Methylimidazole acetaldehyde. N-Methylhistamine + H2O + Oxygen <=> Methylimidazole acetaldehyde + Ammonia + Hydrogen peroxide (R04674, EC 1.4.3.22, 1.4.3.4). Catalysed by monoamine oxidase: maoa (118120076), si:ch211-127i16.2 (118125703); diamine oxidase: aoc1.
* Methylimidazole acetaldehyde => Methylimidazoleacetic acid. Methylimidazole acetaldehyde + NAD+ + H2O <=> Methylimidazoleacetic acid + NADH + H+ (R04996, EC 1.2.1.5). Catalysed by aldehyde dehydrogenase (NAD(P)+): aldh3b4 (118114869), aldh3b1 (118123126).
* Carnosine => beta-Alanyl-N(pi)-methyl-L-histidine. S-Adenosyl-L-methionine + Carnosine <=> S-Adenosyl-L-homocysteine + beta-Alanyl-N(pi)-methyl-L-histidine (R02144, EC 2.1.1.22). Catalysed by carnosine N-methyltransferase: carnmt1 (118115667).

Compounds on the reference map, across all species
L-Glutamate; 2-Oxoglutarate; L-Aspartate; L-Cysteine; 5-Phospho-alpha-D-ribose 1-diphosphate; L-Histidine; Carnosine; Histamine; N-Formimino-L-glutamate; gamma-L-Glutamyl-L-cysteine; Urocanate; L-Histidinol; N-Formyl-L-aspartate; N-Formyl-L-glutamate; L-Histidinol phosphate; N(pi)-Methyl-L-histidine; beta-Alanyl-N(pi)-methyl-L-histidine; 3-(Imidazol-4-yl)-2-oxopropyl phosphate; L-Histidinal; 1-(5-Phospho-D-ribosyl)-ATP; Phosphoribosyl-AMP; Imidazole-4-acetate; Imidazol-5-yl-pyruvate; N-Formimino-L-aspartate; 4-Imidazolone-5-propanoate; 1-(5-Phosphoribosyl)imidazole-4-acetate; D-erythro-1-(Imidazol-4-yl)glycerol 3-phosphate; 1-(5'-Phosphoribosyl)-5-amino-4-imidazolecarboxamide; 5-(5-Phospho-D-ribosylaminoformimino)-1-(5-phosphoribosyl)-imidazole-4-carboxamide; N-(5'-Phospho-D-1'-ribulosylformimino)-5-amino-1-(5''-phospho-D-ribosyl)-4-imidazolecarboxamide; N-Methylhistamine; Imidazole-4-acetaldehyde; (1-Ribosylimidazole)-4-acetate; 4-Imidazolone-5-acetate; 4-(beta-Acetylaminoethyl)imidazole; Hydantoin-5-propionate; Imidazole lactate; Ergothioneine; Thiourocanic acid; 4-Oxoglutaramate; Hercynine; Methylimidazole acetaldehyde; Methylimidazoleacetic acid; N-Carbamyl-L-glutamate; Isoglutamine; Formylisoglutamine; Dihydrourocanate; S-(Hercyn-2-yl)-L-cysteine S-oxide; gamma-L-Glutamyl-S-(hercyn-2-yl)-L-cysteine S-oxide

Modules complete in this genome
* Histidine degradation, histidine => N-formiminoglutamate => glutamate (M00045)

Related pathways
* Pentose phosphate pathway; Purine metabolism; Alanine, aspartate and glutamate metabolism
